Peptidoglycan biosynthesis in Actinobacillus porcitonsillarum

Class: Cell wall biogenesis. Proteins placed by automatic annotation (unreviewed entries).

Member: D-alanine--D-alanine ligase (EC 6.3.2.4). Genes: ddl (DDU33_04340, A0A2U8FIH5)
  2 D-alanine + ATP = D-alanyl-D-alanine + ADP + phosphate + H(+) [RHEA:11224]
Member: UDP-N-acetylmuramate dehydrogenase (EC 1.3.1.98). Genes: murB (DDU33_01230, A0A2U8FI25)
  UDP-N-acetyl-alpha-D-muramate + NADP(+) = UDP-N-acetyl-3-O-(1-carboxyvinyl)-alpha-D-glucosamine + NADPH + H(+) [RHEA:12248]
Member: glutamate racemase (EC 5.1.1.3). Genes: murI (DDU33_01985, A0A2U8FH89)
  L-glutamate = D-glutamate [RHEA:12813]
Member: UDP-N-acetylmuramoyl-L-alanine--D-glutamate ligase (EC 6.3.2.9). Genes: murD (DDU33_01275, A0A2U8FGZ9)
  UDP-N-acetyl-alpha-D-muramoyl-L-alanine + D-glutamate + ATP = UDP-N-acetyl-alpha-D-muramoyl-L-alanyl-D-glutamate + ADP + phosphate + H(+) [RHEA:16429]
Member: UDP-N-acetylglucosamine 1-carboxyvinyltransferase (EC 2.5.1.7). Genes: murA (DDU33_00440, A0A2U8FGF5)
  phosphoenolpyruvate + UDP-N-acetyl-alpha-D-glucosamine = UDP-N-acetyl-3-O-(1-carboxyvinyl)-alpha-D-glucosamine + phosphate [RHEA:18681]
Member: UDP-N-acetylmuramate--L-alanine ligase (EC 6.3.2.8). Genes: murC (DDU33_04335, A0A2U8FIG8)
  UDP-N-acetyl-alpha-D-muramate + L-alanine + ATP = UDP-N-acetyl-alpha-D-muramoyl-L-alanine + ADP + phosphate + H(+) [RHEA:23372]
Member: UDP-N-acetylmuramoyl-L-alanyl-D-glutamate--2,6-diaminopimelate ligase (EC 6.3.2.13). Genes: murE (DDU33_01295, A0A2U8FGX0)
  UDP-N-acetyl-alpha-D-muramoyl-L-alanyl-D-glutamate + meso-2,6-diaminopimelate + ATP = UDP-N-acetyl-alpha-D-muramoyl-L-alanyl-gamma-D-glutamyl-meso-2,6-diaminopimelate + ADP + phosphate + H(+) [RHEA:23676]
Member: peptidoglycan glycosyltransferase (EC 2.4.99.28). Genes: mrcB (DDU33_01790, A0A2U8FH55), mrdB (DDU33_02430, A0A2U8FHH3), ftsW (DDU33_01270, A0A2U8FIP3), DDU33_06225 (A0A2U8FJD1), mtgA (DDU33_09760, A0A2U8FL87)
  [GlcNAc-(1->4)-Mur2Ac(oyl-L-Ala-gamma-D-Glu-L-Lys-D-Ala-D-Ala)](n)-di-trans,octa-cis-undecaprenyl diphosphate + beta-D-GlcNAc-(1->4)-Mur2Ac(oyl-L-Ala-gamma-D-Glu-L-Lys-D-Ala-D-Ala)-di-trans,octa-cis-undecaprenyl diphosphate = [GlcNAc-(1->4)-Mur2Ac(oyl-L-Ala-gamma-D-Glu-L-Lys-D-Ala-D-Ala)](n+1)-di-trans,octa-cis-undecaprenyl diphosphate + di-trans,octa-cis-undecaprenyl diphosphate + H(+) [RHEA:23708]
Member: UDP-N-acetylmuramoyl-tripeptide--D-alanyl-D-alanine ligase (EC 6.3.2.10). Genes: murF (DDU33_01285, A0A2U8FH24)
  D-alanyl-D-alanine + UDP-N-acetyl-alpha-D-muramoyl-L-alanyl-gamma-D-glutamyl-meso-2,6-diaminopimelate + ATP = UDP-N-acetyl-alpha-D-muramoyl-L-alanyl-gamma-D-glutamyl-meso-2,6-diaminopimeloyl-D-alanyl-D-alanine + ADP + phosphate + H(+) [RHEA:28374]
Member: phospho-N-acetylmuramoyl-pentapeptide-transferase (EC 2.7.8.13). Genes: mraY (DDU33_01280, A0A2U8FI38)
  UDP-N-acetyl-alpha-D-muramoyl-L-alanyl-gamma-D-glutamyl-meso-2,6-diaminopimeloyl-D-alanyl-D-alanine + di-trans,octa-cis-undecaprenyl phosphate = di-trans,octa-cis-undecaprenyl diphospho-N-acetyl-alpha-D-muramoyl-L-alanyl-D-glutamyl-meso-2,6-diaminopimeloyl-D-alanyl-D-alanine + UMP [RHEA:28386]
Member: undecaprenyldiphospho-muramoylpentapeptide beta-N-acetylglucosaminyltransferase (EC 2.4.1.227). Genes: murG (DDU33_04330, A0A2U8FID6)
  di-trans,octa-cis-undecaprenyl diphospho-N-acetyl-alpha-D-muramoyl-L-alanyl-D-glutamyl-meso-2,6-diaminopimeloyl-D-alanyl-D-alanine + UDP-N-acetyl-alpha-D-glucosamine = di-trans,octa-cis-undecaprenyl diphospho-[N-acetyl-alpha-D-glucosaminyl-(1->4)]-N-acetyl-alpha-D-muramoyl-L-alanyl-D-glutamyl-meso-2,6-diaminopimeloyl-D-alanyl-D-alanine + UDP + H(+) [RHEA:31227]
Other members. Genes: ftsI (DDU33_01300, A0A2U8FGW1), DDU33_02420 (A0A2U8FHG3), mrdA (DDU33_02435, A0A2U8FHI7), DDU33_05080 (A0A2U8FIR5), mviN (DDU33_02175, A0A2U8FNL4)
